Pectin degradation in Belliella baltica DSM 15883

Class: Glycan metabolism. Proteins placed by automatic annotation (unreviewed entries).

Sub-pathway: 2-dehydro-3-deoxy-D-gluconate from pectin
Step 1 of 5: pectinesterase (EC 3.1.1.11). Genes: Belba_2493 (I3Z730)
  [(1->4)-alpha-D-galacturonosyl methyl ester](n) + n H2O = [(1->4)-alpha-D-galacturonosyl](n) + n methanol + n H(+) [RHEA:22380]
Step 4 of 5: 5-dehydro-4-deoxy-D-glucuronate isomerase (EC 5.3.1.17). Genes: kduI (Belba_2490, I3Z727)
  5-dehydro-4-deoxy-D-glucuronate = 3-deoxy-D-glycero-2,5-hexodiulosonate [RHEA:23896]
